Cytoskeleton organisation > endoplasmic reticulum-cytoskeleton-plasma membrane interface > actin-binding protein (NET3)
Helianthus annuus, MapMan bin assignment (PLAZA 5.0)

Identifier: 20.7.2
Parent bin: Cytoskeleton organisation > endoplasmic reticulum-cytoskeleton-plasma membrane interface

Genes assigned to this bin (3):
- HanXRQChr11g0330131
- HanXRQChr10g0283281
- HanXRQChr01g0002751
